Ubiquinone biosynthesis in Hafnia alvei FB1

Genome GCF_000597785.2 (Gammaproteobacteria); 7 of 9 orthologous groups present.

- UbiC, Chorismate lyase (COG3161; EC 4.1.3.40): AT03_RS02555 (WP_025802442.1, 171 aa)
- UbiA, 4-hydroxybenzoate polyprenyltransferase (COG0382; EC 2.5.1.39): AT03_RS02560 (WP_025802440.1, 289 aa)
- UbiD, 3-polyprenyl-4-hydroxybenzoate decarboxylase catalytic subunit (COG0043; EC 4.1.1.98): AT03_RS02100 (WP_025802243.1, 502 aa), AT03_RS14545 (WP_025797960.1, 499 aa)
- UbiX, 3-polyprenyl-4-hydroxybenzoate decarboxylase partner subunit (COG0163; EC 2.5.1.129): AT03_RS14885 (WP_025797830.1, 191 aa)
- UbiH, 2-polyprenyl-6-methoxyphenol hydroxylase (COG0654; EC 1.14.13.240): AT03_RS04370 (WP_025799165.1, 392 aa), AT03_RS04375 (WP_025799167.1, 401 aa), AT03_RS06620 (WP_025800667.1, 391 aa)
- AarF, Probable protein kinase of UbiI (COG0661): AT03_RS02060 (WP_025802228.1, 544 aa)
- UbiG, 2-polyprenyl-6-hydroxyphenol methylase (COG2227; EC 2.1.1.222): AT03_RS14340 (WP_025798034.1, 236 aa)
Not found in this genome: COQ7 (COG2941), COQ4 (COG5031)
